RNA biosynthesis > DNA-dependent RNA polymerase (Pol) complexes > Pol IV catalytic components
Eucalyptus grandis, MapMan bin assignment (PLAZA 5.0)

Identifier: 15.1.4
Parent bin: RNA biosynthesis > DNA-dependent RNA polymerase (Pol) complexes
Child terms with annotated genes: RNA biosynthesis > DNA-dependent RNA polymerase (Pol) complexes > Pol IV catalytic components > subunit 1 (1); RNA biosynthesis > DNA-dependent RNA polymerase (Pol) complexes > Pol IV catalytic components > subunit 2 (1)

RNA biosynthesis > DNA-dependent RNA polymerase (Pol) complexes > Pol IV catalytic components > subunit 1 (1):
LOC104441805

RNA biosynthesis > DNA-dependent RNA polymerase (Pol) complexes > Pol IV catalytic components > subunit 2 (1):
- LOC104435893 (DNA-directed RNA polymerases IV and V subunit 2)
